Tetrahydrofolate interconversion in Malassezia globosa CBS 7966

Class: One-carbon metabolism. Proteins placed by automatic annotation (unreviewed entries).

Member: glycine hydroxymethyltransferase (EC 2.1.2.1). Genes: MGL_3538 (A8Q9Q8)
  (6R)-5,10-methylene-5,6,7,8-tetrahydrofolate + glycine + H2O = (6S)-5,6,7,8-tetrahydrofolate + L-serine [RHEA:15481]
Other members. Genes: MGL_2903 (A8Q6A7), MGL_3526 (A8Q9P3), MGL_3786 (A8QAM7)
